Fatty Acid Metabolism in Pseudonocardia dioxanivorans CB1190
Subsystem of EMBL GEMs Pseudonocardia dioxanivorans CB1190, a genome-scale metabolic model of Pseudonocardia dioxanivorans CB1190. It holds 10 reactions and 6 genes.
The model file names no subsystems; reactions are grouped by the subsystem or pathway that their identifiers have in BiGG, VMH, KEGG or MetaCyc, so a group may be only a fragment of its pathway.

- H+ + NADPH + O2 + Palmitoyl-CoA (n-C16:0CoA) => 2 H2O + Hexadecenoyl-CoA (n-C16:1CoA) + NADP+ in the cytosol. Palmitoyl CoA desaturase  n C160CoA   n C161CoA (EC 1.14.19.1), encoded by WP_013673957.1.
- ATP + 9 CoA + 7 FAD + 8 H2O + 8 NAD+ + Octadecenoate (n-C18:1) => 9 Acetyl-CoA + AMP + 7 FADH2 + 8 H+ + 8 NADH + Diphosphate in the cytosol. FAO10, encoded by WP_013672852.1 and WP_013672853.1 and WP_013673877.1 and WP_013673882.1.
- ATP + 8 CoA + 6 FAD + 7 H2O + Hexadecenoate (n-C16:1) + 7 NAD+ => 8 Acetyl-CoA + AMP + 6 FADH2 + 7 H+ + 7 NADH + Diphosphate in the cytosol. FAO11, encoded by WP_013672852.1 and WP_013672853.1 and WP_013673877.1 and WP_013673882.1.
- ATP + 9 CoA + 8 FAD + 8 H2O + 8 NAD+ + Octadecanoate (n-C18:0) => 9 Acetyl-CoA + AMP + 8 FADH2 + 8 H+ + 8 NADH + Diphosphate in the cytosol. Fatty acid oxidation (octadecanoate), encoded by WP_013672852.1 and WP_013672853.1 and WP_013673877.1 and WP_013673882.1.
- Dodecanoate (n-C12:0) + 3 H+ + Malonyl-CoA + 2 NADPH => CO2 + CoA + H2O + 2 NADP+ + Tetradecanoate (n-C14:0) in the cytosol. Fatty acid synthase  n C140 (EC 2.3.1.85), encoded by WP_013674291.1.
- ATP + 7 CoA + 6 FAD + 6 H2O + 6 NAD+ + Tetradecanoate (n-C14:0) => 7 Acetyl-CoA + AMP + 6 FADH2 + 6 H+ + 6 NADH + Diphosphate in the cytosol. Fatty acid oxidation (tetradecanoate), encoded by WP_013672852.1 and WP_013672853.1 and WP_013673877.1 and WP_013673882.1.
- 3 H+ + Malonyl-CoA + 2 NADPH + Octadecanoate (n-C18:0) => CO2 + CoA + H2O + 2 NADP+ + Arachidic acid in the cytosol. FAS200, no gene assigned.
- H2O + Phosphatidyl 1D myo inositol => 1,2-Diacyl-sn-glycerol (dihexadecanoyl, n-C16:0) + H+ + 1D-myo-Inositol 1-phosphate in the cytosol. PLCD, no gene assigned.
- H2O + Phosphatidylethanolamine (dihexadecanoyl, n-C16:0) => 2-Acyl-sn-glycero-3-phosphoethanolamine (n-C16:0) + H+ + Hexadecanoate (n-C16:0) in the cytosol. PLIPA1E160 (EC 3.1.1.32), no gene assigned.
- ATP + 8 CoA + 7 FAD + 7 H2O + Hexadecanoate (n-C16:0) + 7 NAD+ => 8 Acetyl-CoA + AMP + 7 FADH2 + 7 H+ + 7 NADH + Diphosphate in the cytosol. Fatty acid oxidation (n-C16:0), encoded by WP_013672852.1 and WP_013672853.1 and WP_013673877.1 and WP_013673882.1.

Genes: WP_013673957.1, WP_013672852.1, WP_013672853.1, WP_013673877.1, WP_013673882.1, WP_013674291.1